Organism: Streptomyces tubercidicus. Proteins placed by automatic annotation (unreviewed entries).

Sub-pathway: L-alanine and anthranilate from L-kynurenine
Step 1 of 1: kynureninase (EC 3.7.1.3). Genes: kynU (Stube_35430, A0A640UTW8)
  L-kynurenine + H2O = anthranilate + L-alanine + H(+) [RHEA:16813]
  3-hydroxy-L-kynurenine + H2O = 3-hydroxyanthranilate + L-alanine + H(+) [RHEA:25143]

Pathway: L-kynurenine degradation (amino-acid degradation) in Streptomyces tubercidicus.
